Starch and sucrose metabolism - Mariniblastus fucicola
KEGG pathway mff00500
Organism: Mariniblastus fucicola (Prokaryotes > Bacteria > Planctomycetota > Mariniblastus)
The steps and any description are KEGG's general ones. This genome's genes are matched to them by orthology.
Class: Metabolism > Carbohydrate metabolism

Glycogen biosynthesis, glucose-1P => glycogen/starch (module M00854, complete in this genome)
1. D-Glucose 1-phosphate => UDP-glucose. UTP + D-Glucose 1-phosphate <=> Diphosphate + UDP-glucose (R00289, EC 2.7.7.9). Catalysed by UTP--glucose-1-phosphate uridylyltransferase: gtaB (MFFC18_06580).
2. UDP-glucose => Amylose. Reaction R00292. No gene is listed for this step.
3. From the substrate of step 1: D-Glucose 1-phosphate => ADP-glucose. ATP + D-Glucose 1-phosphate <=> Diphosphate + ADP-glucose (R00948, EC 2.7.7.27). Catalysed by glucose-1-phosphate adenylyltransferase: glgC_2 (MFFC18_16820), glgC_1 (MFFC18_08060).
4. ADP-glucose => Amylose. ADP-glucose + Amylose <=> ADP + Amylose (R02421, EC 2.4.1.21). Catalysed by starch synthase: glgA_1 (MFFC18_00220).
5. Amylose <=> Starch (R02110, EC 2.4.1.18). Catalysed by 1,4-alpha-glucan branching enzyme: glgB_1 (MFFC18_24910), glgB_2 (MFFC18_37650).

Trehalose biosynthesis, D-glucose-1P => trehalose (module M00565, partly present)
1. D-Glucose 1-phosphate => ADP-glucose. Reaction R00948 (glgC_2, glgC_1), as in step 3 of module M00854.
2. ADP-glucose => Amylose. Reaction R02421 (glgA_1), as in step 4 of module M00854.
3. Amylose => Starch. Reaction R02110 (glgB_1, glgB_2), as in step 5 of module M00854.
4. Starch => Maltodextrin. Starch + n H2O <=> (n+1) Maltodextrin (R11261, EC 3.2.1.68). Catalysed by isoamylase: glgX (MFFC18_09250).
5. Maltodextrin <=> 1-alpha-D-[(1->4)-alpha-D-Glucosyl](n-1)-alpha-D-glucopyranoside. Reaction R01824. No gene is listed for this step.
6. 1-alpha-D-[(1->4)-alpha-D-Glucosyl](n-1)-alpha-D-glucopyranoside => alpha,alpha-Trehalose. 1-alpha-D-[(1->4)-alpha-D-Glucosyl](n-1)-alpha-D-glucopyranoside + H2O <=> alpha,alpha-Trehalose + Maltodextrin (R11256, EC 3.2.1.141). Catalysed by maltooligosyltrehalose trehalohydrolase: treZ (MFFC18_33610).

Glycogen degradation, glycogen => glucose-6P (module M00855, partly present)
1. Starch => D-Glucose 1-phosphate. Starch + Orthophosphate <=> Amylose + D-Glucose 1-phosphate (R02111, EC 2.4.1.1). Catalysed by glycogen phosphorylase: malP (MFFC18_30170); 4-alpha-glucanotransferase: amyA (MFFC18_00590).
2. D-Glucose 1-phosphate <=> D-Glucose 6-phosphate (R08639, EC 5.4.2.2). Catalysed by phosphoglucomutase: pgcA (MFFC18_31170).

Further reactions
  D-Glucose => D-Glucose 6-phosphate. ATP + D-Glucose <=> ADP + D-Glucose 6-phosphate (R00299, EC 2.7.1.2). Catalysed by glucokinase: glcK_1 (MFFC18_24860), glcK_2 (MFFC18_30450).
  D-Glucose 6-phosphate <=> D-Fructose 6-phosphate (R00771, EC 5.3.1.9). Catalysed by glucose-6-phosphate isomerase: pgi (MFFC18_50060).
  Cellulose => Cellodextrin. Cellulose + H2O <=> Cellulose + Cellodextrin (R11307, EC 3.2.1.4). Catalysed by endoglucanase: celZ (MFFC18_09140), celH (MFFC18_36110).
  Cellodextrin <=> Cellobiose (R11308, EC 3.2.1.4). Catalysed by endoglucanase: celZ, celH.
  Maltose => D-Glucose + Amylose. Amylose + n D-Glucose <=> n Maltose (R05196, EC 2.4.1.25). Catalysed by 4-alpha-glucanotransferase: amyA.
  UDP-glucose => Sucrose 6'-phosphate. UDP-glucose + D-Fructose 6-phosphate <=> UDP + Sucrose 6'-phosphate (R00766, EC 2.4.1.14). Catalysed by sucrose-phosphate synthase: mfpsA (MFFC18_51400).
  D-Fructose => D-Fructose 6-phosphate. ATP + D-Fructose <=> ADP + D-Fructose 6-phosphate (R00760, EC 2.7.1.4). Catalysed by fructokinase: kdgK_2 (MFFC18_25470), kdgK_3 (MFFC18_51390).
  Sucrose => D-Fructose + Amylose. Sucrose + Amylose <=> D-Fructose + Amylose (R01823, EC 2.4.1.4). Catalysed by amylosucrase: ams (MFFC18_51410).

Modules complete in this genome
  Glycogen biosynthesis, glucose-1P => glycogen/starch (M00854)
